Pathway: Porphyrin metabolism - Mycetocola spongiae
KEGG pathway mspo00860
Organism: Mycetocola spongiae (Prokaryotes > Bacteria > Actinomycetota > Mycetocola)
Projected from a reference pathway through KEGG orthologs, so not all of it need apply to this organism.
Class: Metabolism > Metabolism of cofactors and vitamins

[Heme biosynthesis, plants and bacteria, glutamate => heme (module M00121, partly present)]
(1) L-Glutamate => L-Glutamyl-tRNA(Glu). tRNA(Glu) + L-Glutamate + ATP <=> L-Glutamyl-tRNA(Glu) + Diphosphate + AMP (R05578, EC 6.1.1.17). Catalysed by glutamyl-tRNA synthetase: gltX (KXZ72_14570).
(2) L-Glutamyl-tRNA(Glu) => (S)-4-Amino-5-oxopentanoate. L-Glutamyl-tRNA(Glu) + NADPH + H+ <=> (S)-4-Amino-5-oxopentanoate + tRNA(Glu) + NADP+ (R04109, EC 1.2.1.70). Catalysed by glutamyl-tRNA reductase: KXZ72_01390.
(3) (S)-4-Amino-5-oxopentanoate => 5-Aminolevulinate. 5-Aminolevulinate <=> (S)-4-Amino-5-oxopentanoate (R02272, EC 5.4.3.8). Catalysed by glutamate-1-semialdehyde 2,1-aminomutase: hemL (KXZ72_01430).
(4) 5-Aminolevulinate => Porphobilinogen. 2 5-Aminolevulinate <=> Porphobilinogen + 2 H2O (R00036, EC 4.2.1.24). Catalysed by porphobilinogen synthase: hemB (KXZ72_01425).
(5) Porphobilinogen => Hydroxymethylbilane. 4 Porphobilinogen + H2O <=> Hydroxymethylbilane + 4 Ammonia (R00084, EC 2.5.1.61). Catalysed by hydroxymethylbilane synthase: hemC (KXZ72_01415).
(6) Hydroxymethylbilane => Uroporphyrinogen III. Reaction R03165. No gene is listed for this step.
(7) Uroporphyrinogen III => Coproporphyrinogen III. Uroporphyrinogen III <=> Coproporphyrinogen III + 4 CO2 (R03197, EC 4.1.1.37). Catalysed by uroporphyrinogen decarboxylase: hemE (KXZ72_01395).
(8) Coproporphyrinogen III => Protoporphyrinogen IX. Reaction R03220 or R06895. No gene is listed for this step.
(9) Protoporphyrinogen IX => Protoporphyrin. Protoporphyrinogen IX + 3 Oxygen <=> Protoporphyrin + 3 Hydrogen peroxide (R03222, EC 1.3.3.4). Catalysed by protoporphyrinogen/coproporphyrinogen III oxidase: KXZ72_01400.
(10) Protoporphyrin => Heme. Protoporphyrin + Fe2+ <=> Heme + 2 H+ (R00310, EC 4.98.1.1). Catalysed by protoporphyrin/coproporphyrin ferrochelatase: KXZ72_01410.

[Heme biosynthesis, bacteria, glutamyl-tRNA => coproporphyrin III => heme (module M00926, partly present)]
(1) L-Glutamyl-tRNA(Glu) => (S)-4-Amino-5-oxopentanoate. Reaction R04109 (KXZ72_01390), as in step 2 of module M00121.
(2) (S)-4-Amino-5-oxopentanoate => 5-Aminolevulinate. Reaction R02272 (hemL), as in step 3 of module M00121.
(3) 5-Aminolevulinate => Porphobilinogen. Reaction R00036 (hemB), as in step 4 of module M00121.
(4) Porphobilinogen => Hydroxymethylbilane. Reaction R00084 (hemC), as in step 5 of module M00121.
(5) Hydroxymethylbilane => Uroporphyrinogen III. Reaction R03165. No gene is listed for this step.
(6) Uroporphyrinogen III => Coproporphyrinogen III. Reaction R03197 (hemE), as in step 7 of module M00121.
(7) Coproporphyrinogen III => Coproporphyrin III. Coproporphyrinogen III + 3 Oxygen <=> Coproporphyrin III + 3 Hydrogen peroxide (R04178, EC 1.3.3.15). Catalysed by protoporphyrinogen/coproporphyrinogen III oxidase: KXZ72_01400.
(8) Coproporphyrin III => Fe-coproporphyrin III. Fe-coproporphyrin III + 2 H+ <=> Coproporphyrin III + Fe2+ (R11329, EC 4.99.1.9). Catalysed by protoporphyrin/coproporphyrin ferrochelatase: KXZ72_01410.
(9) Fe-coproporphyrin III => Heme. Reaction R11522. No gene is listed for this step.

[Further reactions]
Uroporphyrinogen I => Coproporphyrinogen I. Uroporphyrinogen I <=> Coproporphyrinogen I + 4 CO2 (R04972, EC 4.1.1.37). Catalysed by uroporphyrinogen decarboxylase: hemE.
Heme => Heme O. Heme + H2O + trans,trans-Farnesyl diphosphate <=> Heme O + Diphosphate (R07411, EC 2.5.1.141). Catalysed by heme o synthase: cyoE (KXZ72_01735), KXZ72_03245.
Heme O => Heme A. Heme O + H2O + 2 Acceptor <=> Heme A + 2 Reduced acceptor (R07412, EC 1.17.99.9). Catalysed by heme a synthase: KXZ72_03240.
Heme => Biliverdin + Fe2+. Heme + 6 Reduced ferredoxin + 3 Oxygen + 6 H+ <=> Biliverdin + Fe2+ + CO + 6 Oxidized ferredoxin + 3 H2O (R11579, EC 1.14.15.20). Catalysed by heme oxygenase (biliverdin-producing, ferredoxin): KXZ72_10045.
